# Protein homeostasis > ubiquitin-proteasome system > membrane-associated protein degradation > chloroplast-associated protein degradation (CHLORAD)

Organism: Fragaria vesca
Source: MapMan bin assignment (PLAZA 5.0)

Protein homeostasis > ubiquitin-proteasome system > membrane-associated protein degradation > chloroplast-associated protein degradation (CHLORAD) > E3 ubiquitin protein ligase (SP1) (1):
- FvH4_2g24080

Protein homeostasis > ubiquitin-proteasome system > membrane-associated protein degradation > chloroplast-associated protein degradation (CHLORAD) > protein retrotranslocase (SP2) (1):
FvH4_3g26270

Identifier: 19.2.4.3
Parent bin: Protein homeostasis > ubiquitin-proteasome system > membrane-associated protein degradation
Child terms with annotated genes: Protein homeostasis > ubiquitin-proteasome system > membrane-associated protein degradation > chloroplast-associated protein degradation (CHLORAD) > E3 ubiquitin protein ligase (SP1) (1); Protein homeostasis > ubiquitin-proteasome system > membrane-associated protein degradation > chloroplast-associated protein degradation (CHLORAD) > protein retrotranslocase (SP2) (1)
